Pathway: Aminobenzoate degradation - Pseudomonas orientalis
KEGG pathway poi00627
Organism: Pseudomonas orientalis (Prokaryotes > Bacteria > other Gammaproteobacteria > Pseudomonas)
The steps and any description are KEGG's general ones. This genome's genes are matched to them by orthology.
Only part of this genome's gene assignments is listed here.
Class: Metabolism > Xenobiotics biodegradation and metabolism

## Reactions
- Anthranilate => Catechol. Anthranilate + Oxygen + NADH + H+ <=> Catechol + Ammonia + CO2 + NAD+ (R00823, EC 1.14.12.1). Catalysed by anthranilate 1,2-dioxygenase reductase component: antC (BOP93_21900).
- Anthranilate => Catechol. Anthranilate + Oxygen + NADPH + H+ <=> Catechol + Ammonia + CO2 + NADP+ (R00825, EC 1.14.12.1). Catalysed by anthranilate 1,2-dioxygenase reductase component: antC.
- Crotonoyl-CoA => (S)-3-Hydroxybutanoyl-CoA. (S)-3-Hydroxybutanoyl-CoA <=> Crotonoyl-CoA + H2O (R03026, EC 4.2.1.17). Catalysed by enoyl-CoA hydratase: BOP93_12555.
- Benzonitrile => Benzoate. Benzonitrile + 2 H2O <=> Benzoate + Ammonia (R05591, EC 3.5.5.1). Catalysed by nitrilase: BOP93_11115.
- Benzonitrile => Benzamide. Benzonitrile + H2O <=> Benzamide (R05596, EC 4.2.1.84). Catalysed by nitrile hydratase subunit beta: BOP93_15020.
- Benzamide => Benzoate. Benzamide + H2O <=> Benzoate + Ammonia (R05590, EC 3.5.1.4). Catalysed by amidase: BOP93_19955.
